Redox Metabolism in Nonomuraea jiangxiensis CGMCC 4 6533
Subsystem of EMBL GEMs Nonomuraea jiangxiensis CGMCC 4 6533, a genome-scale metabolic model of Nonomuraea jiangxiensis CGMCC 4 6533. It holds 6 reactions and 8 genes.
The model file names no subsystems; reactions are grouped by the subsystem or pathway that their identifiers have in BiGG, VMH, KEGG or MetaCyc, so a group may be only a fragment of its pathway.

reaction | equation | compartment | EC | gene rule | PMID
BMNMSHS | Mycothiol (reduced) + Bimane → 2 H+ + Bimane conjugated mycothiol (mtb) | cytosol | - | - | -
Cys-1D-myo-inositol 2-deoxy-D-glucopyranoside synthase | ATP + L-Cysteine + 1D-myo-inositol 2-deoxy-D-glucopyranoside → AMP + 2 H+ + Diphosphate + Cys-1D-myo-inositol 2-deoxy-D-glucopyranoside | cytosol | - | WP_090942643.1 | -
MYCTR | NADP+ + 2 Mycothiol (reduced) ⇌ H+ + NADPH + Mycothiol (oxidized - dimer) | cytosol | - | WP_090929839.1 | -
MYCTR2 | Oxidized glutathione + 2 Mycothiol (reduced) ⇌ 2 Reduced glutathione + Mycothiol (oxidized - dimer) | cytosol | - | WP_090929839.1 | -
Peroxidase (multiple substrates) | Hydrogen peroxide + Methanol → Formaldehyde + 2 H2O | cytosol | 1.11.1.7 | WP_090941494.1 | -
Aldehyde dehydrogenase  formaldehyde  NAD | Formaldehyde + H2O + NAD+ → Formate + 2 H+ + NADH | cytosol | 1.2.1.46 | WP_090929351.1 or WP_090930202.1 or WP_090931621.1 or WP_090931679.1 or WP_090944750.1 | -

Genes: WP_090929351.1, WP_090930202.1, WP_090931621.1, WP_090931679.1, WP_090944750.1, WP_090942643.1, WP_090929839.1, WP_090941494.1